Nucleotide-sugar metabolism in Streptococcus pasteurianus ATCC 43144

Class: Carbohydrate metabolism. Proteins placed by automatic annotation (unreviewed entries).

Member: UTP--glucose-1-phosphate uridylyltransferase (EC 2.7.7.9). Genes: galU (SGPB_1885, F5X3M4)
  alpha-D-glucose 1-phosphate + UTP + H(+) = UDP-alpha-D-glucose + diphosphate [RHEA:19889]
